Steroid degradation - Flagellimonas maritima
KEGG pathway spon00984
Organism: Flagellimonas maritima (Prokaryotes > Bacteria > Bacteroidota > Flagellimonas)
Derived from the reference map by orthology, which does not show that the pathway is active here.
Class: Metabolism > Xenobiotics biodegradation and metabolism

## Reactions
* 3-[(3aS,4S,5R,7aS)-5-Hydroxy-7a-methyl-1-oxooctahydro-1H-inden-4-yl]-3-oxopropanoyl-CoA => Acetyl-CoA + (3aS,4S,5R,7aS)-5-Hydroxy-7a-methyl-1-oxooctahydro-1H-indene-4-carboxyl-CoA. 3-[(3aS,4S,5R,7aS)-5-Hydroxy-7a-methyl-1-oxooctahydro-1H-inden-4-yl]-3-oxopropanoyl-CoA + CoA <=> (3aS,4S,5R,7aS)-5-Hydroxy-7a-methyl-1-oxooctahydro-1H-indene-4-carboxyl-CoA + Acetyl-CoA (R13479, EC 2.3.1.16). Catalysed by acetyl-CoA acyltransferase: fadA (HME9304_00104).
* 9-Carboxy-6-methyl-3,7-dioxononanoyl-CoA => Acetyl-CoA + 7-Carboxy-4-methyl-5-oxoheptanoyl-CoA. 9-Carboxy-6-methyl-3,7-dioxononanoyl-CoA + CoA <=> 7-Carboxy-4-methyl-5-oxoheptanoyl-CoA + Acetyl-CoA (R13483, EC 2.3.1.16). Catalysed by acetyl-CoA acyltransferase: fadA.
* 3,24-Dioxocholest-4-en-26-oyl-CoA => Propanoyl-CoA + 3-Oxochol-4-en-24-oyl-CoA. 3,24-Dioxocholest-4-en-26-oyl-CoA + CoA <=> 3-Oxochol-4-en-24-oyl-CoA + Propanoyl-CoA (R13467, EC 2.3.1.16). Catalysed by acetyl-CoA acyltransferase: fadA.
* 3,22-Dioxochol-4-en-24-oyl-CoA => Acetyl-CoA + 3-Oxopregnene-20-carboxyl-CoA. 3,22-Dioxochol-4-en-24-oyl-CoA + CoA <=> 3-Oxopregnene-20-carboxyl-CoA + Acetyl-CoA (R13471, EC 2.3.1.16). Catalysed by acetyl-CoA acyltransferase: fadA.
